Organism: Ustilago trichophora. Proteins placed by automatic annotation (unreviewed entries).

Member: gluconokinase (EC 2.7.1.12). Genes: UTRI_04798 (A0A5C3EFS5), UTRI_04798_B (A0A5C3EIZ4)
  D-gluconate + ATP = 6-phospho-D-gluconate + ADP + H(+) [RHEA:19433]

Pathway: D-gluconate degradation (carbohydrate acid metabolism) in Ustilago trichophora.
